Glycolysis / Gluconeogenesis in Polaribacter irgensii 23 P
Subsystem of EMBL GEMs Polaribacter irgensii 23 P, a genome-scale metabolic model of Polaribacter irgensii 23 P. It holds 20 reactions and 22 genes.
The model file names no subsystems; reactions are grouped by the subsystem or pathway that their identifiers have in BiGG, VMH, KEGG or MetaCyc, so a group may be only a fragment of its pathway.

1. Alcohol dehydrogenase (ethanol, NADP), EC 1.1.1.1, 1.1.1.184, 1.1.1.2
   Ethanol + NADP+ ⇌ Acetaldehyde + H+ + NADPH  (cytosol)
   Genes: WP_004570582.1

2. Enolase, EC 4.2.1.11
   D-Glycerate 2-phosphate ⇌ H2O + Phosphoenolpyruvate  (cytosol)
   Genes: WP_004568713.1

3. Pyruvate kinase, EC 2.7.1.40
   ADP + H+ + Phosphoenolpyruvate → ATP + Pyruvate  (cytosol)
   Genes: WP_004569245.1 or WP_004569248.1

4. Glucose-1-phosphatase, EC 3.1.3.10
   D-Glucose 1-phosphate + H2O → D-Glucose + Phosphate  (periplasm)
   Genes: WP_004569890.1

5. PEPCK re, EC 4.1.1.32
   GTP + Oxaloacetate → CO2 + GDP + Phosphoenolpyruvate  (cytosol)
   Genes: WP_018941833.1

6. Phosphoglycerate mutase, EC 5.4.2.12
   D-Glycerate 2-phosphate ⇌ 3-Phospho-D-glycerate  (cytosol)
   Genes: WP_004570890.1 or WP_026288405.1 or WP_026288490.1

7. Phosphoglycerate kinase, EC 2.7.2.3
   3-Phospho-D-glycerate + ATP ⇌ 3-Phospho-D-glyceroyl phosphate + ADP  (cytosol)
   Genes: WP_004569606.1

8. Glyceraldehyde-3-phosphate dehydrogenase, EC 1.2.1.59
   Glyceraldehyde 3-phosphate + NAD+ + Phosphate ⇌ 3-Phospho-D-glyceroyl phosphate + H+ + NADH  (cytosol)
   Genes: WP_004568630.1 or WP_004568689.1

9. Fructose-bisphosphate aldolase, EC 4.1.2.13
   D-Fructose 1,6-bisphosphate ⇌ Dihydroxyacetone phosphate + Glyceraldehyde 3-phosphate  (cytosol)
   Genes: WP_004569773.1

10. Triose-phosphate isomerase, EC 5.3.1.1
   Dihydroxyacetone phosphate ⇌ Glyceraldehyde 3-phosphate  (cytosol)
   Genes: WP_004569606.1 or WP_004569871.1

11. Fructose-bisphosphatase, EC 3.1.3.11
   D-Fructose 1,6-bisphosphate + H2O → D-Fructose 6-phosphate + Phosphate  (cytosol)
   Genes: WP_004569165.1

12. Phosphofructokinase, EC 2.7.1.11
   ATP + D-Fructose 6-phosphate → ADP + D-Fructose 1,6-bisphosphate + H+  (cytosol)
   Genes: WP_004568690.1

13. Glucose-6-phosphate isomerase, EC 5.3.1.9
   D-Glucose 6-phosphate ⇌ D-Fructose 6-phosphate  (cytosol)
   Genes: WP_018941892.1

14. Glucose-6-phosphate phosphatase, EC 3.1.3.9
   D-Glucose 6-phosphate + H2O → D-Glucose + Phosphate  (cytosol)
   Genes: WP_004568875.1

15. Hexokinase (D-glucose:ATP), EC 2.7.1.2
   ATP + D-Glucose → ADP + D-Glucose 6-phosphate + H+  (cytosol)
   Genes: WP_004569340.1

16. 1,4-alpha-glucan branching enzyme (glycogen -> bglycogen), EC 2.4.1.18
   Glycogen → Branching glycogen  (cytosol)
   Genes: WP_004569889.1

17. Glycogen debranching enzyme (bglycogen -> glycogen), EC 2.4.1.18
   Branching glycogen → Glycogen  (cytosol)

18. Glycogen phosphorylase
   Glycogen + Phosphate → D-Glucose 1-phosphate  (cytosol)
   Genes: WP_004569889.1

19. Glucose-1-phosphate adenylyltransferase, EC 2.7.7.27
   ATP + D-Glucose 1-phosphate + H+ → ADPglucose + Diphosphate  (cytosol)
   Genes: WP_004569890.1

20. Glycogen synthase (ADPGlc), EC 2.4.1.21
   ADPglucose → ADP + Glycogen + H+  (cytosol)
   Genes: WP_004569891.1 or WP_004570556.1